Organism: Mycolicibacterium parafortuitum. Proteins placed by automatic annotation (unreviewed entries).

Sub-pathway: CDP-diacylglycerol from sn-glycerol 3-phosphate
Step 3 of 3: phosphatidate cytidylyltransferase (EC 2.7.7.41). Genes: MPP7335_03054 (A0A375YJI4)
  a 1,2-diacyl-sn-glycero-3-phosphate + CTP + H(+) = a CDP-1,2-diacyl-sn-glycerol + diphosphate [RHEA:16229]

Pathway: CDP-diacylglycerol biosynthesis (phospholipid metabolism) in Mycolicibacterium parafortuitum.
